External stimuli response > pathogen > effector-triggered immunity (ETI) network > TNL-mediated effector-triggered immunity > regulatory protein (ADR)
Brassica napus, MapMan bin assignment (PLAZA 5.0)

Identifier: 26.9.2.1.2
Parent bin: External stimuli response > pathogen > effector-triggered immunity (ETI) network > TNL-mediated effector-triggered immunity

Genes assigned to this bin (6):
A01p04930, A08p17700, A10p31440, C01p05330, C03p86760, C09p72120
